Peptide metabolism in Dorea formicigenerans ERR1203975
Subsystem of AGORA2 Dorea formicigenerans ERR1203975, a genome-scale metabolic model of Dorea formicigenerans ERR1203975, version 2.01. It holds 18 reactions and 4 genes.

1. Hydrolysis of L-alanyl-L-aspartate (ALAASP1c), EC 3.4.11.23
   L-alanyl-L-aspartate + H2O <=> L-alanine + L-aspartate  (cytosol)
   Genes: (ERR1203975.contigs.RAST.CDS.2693 or ERR1203975.contigs.RAST.CDS.1085) or ERR1203975.contigs.RAST.CDS.2530 or ERR1203975.contigs.RAST.CDS.1605
   MetaNetX MNXR63966

2. Hydrolysis of L-alanyl-L-glutamine (ALAGLN1c), EC 3.4.11.23
   L-alanyl-L-glutamine + H2O <=> L-alanine + L-glutamine  (cytosol)
   Genes: (ERR1203975.contigs.RAST.CDS.2693 or ERR1203975.contigs.RAST.CDS.1085) or ERR1203975.contigs.RAST.CDS.2530 or ERR1203975.contigs.RAST.CDS.1605
   MetaNetX MNXR63967

3. Hydrolysis of L-alanyl-L-glutamate (ALAGLU1c), EC 3.4.11.23
   L-alanyl-L-glutamate + H2O <=> L-alanine + L-glutamate  (cytosol)
   Genes: (ERR1203975.contigs.RAST.CDS.1085 or ERR1203975.contigs.RAST.CDS.2693) or ERR1203975.contigs.RAST.CDS.2530 or ERR1203975.contigs.RAST.CDS.1605
   MetaNetX MNXR46338

4. Hydrolysis of L-alanylglycine (ALAGLY1c), EC 3.4.11.23
   L-alanylglycine + H2O <=> L-alanine + Glycine  (cytosol)
   Genes: (ERR1203975.contigs.RAST.CDS.2693 or ERR1203975.contigs.RAST.CDS.1085) or ERR1203975.contigs.RAST.CDS.2530 or ERR1203975.contigs.RAST.CDS.1605
   MetaNetX MNXR63968

5. Hydrolysis of L-alanyl-L-histidine (ALAHIS1c), EC 3.4.11.23
   L-alanyl-L-histidine + H2O <=> L-alanine + L-histidine  (cytosol)
   Genes: (ERR1203975.contigs.RAST.CDS.1085 or ERR1203975.contigs.RAST.CDS.2693) or ERR1203975.contigs.RAST.CDS.2530 or ERR1203975.contigs.RAST.CDS.1605
   MetaNetX MNXR63969

6. Hydrolysis of L-alanyl-L-leucine (ALALEU1c), EC 3.4.11.23
   L-alanyl-L-leucine + H2O <=> L-alanine + L-leucine  (cytosol)
   Genes: (ERR1203975.contigs.RAST.CDS.1085 or ERR1203975.contigs.RAST.CDS.2693) or ERR1203975.contigs.RAST.CDS.2530 or ERR1203975.contigs.RAST.CDS.1605
   MetaNetX MNXR14387

7. Hydrolysis of L-alanyl-L-threonine (ALATHR1c), EC 3.4.11.23
   L-alanyl-L-threonine + H2O <=> L-alanine + L-threonine  (cytosol)
   Genes: (ERR1203975.contigs.RAST.CDS.1085 or ERR1203975.contigs.RAST.CDS.2693) or ERR1203975.contigs.RAST.CDS.2530 or ERR1203975.contigs.RAST.CDS.1605
   MetaNetX MNXR80879

8. Hydrolysis of L-methionyl-L-alanine (METALA1c), EC 3.4.11.23
   H2O + L-methionyl-L-alanine <=> L-alanine + L-methionine  (cytosol)
   Genes: (ERR1203975.contigs.RAST.CDS.1085 or ERR1203975.contigs.RAST.CDS.2693) or ERR1203975.contigs.RAST.CDS.2530 or ERR1203975.contigs.RAST.CDS.1605
   MetaNetX MNXR80876

9. Hydrolysis of Glycyl-L-methionine (GLYMET1c), EC 3.4.11.23
   Glycyl-L-methionine + H2O <=> Glycine + L-methionine  (cytosol)
   Genes: (ERR1203975.contigs.RAST.CDS.1085 or ERR1203975.contigs.RAST.CDS.2693) or ERR1203975.contigs.RAST.CDS.2530 or ERR1203975.contigs.RAST.CDS.1605
   MetaNetX MNXR63965

10. Hydrolysis of Glycyl-L-asparagine (GLYASN1c), EC 3.4.11.23
   Glycyl-L-asparagine + H2O <=> L-asparagine + Glycine  (cytosol)
   Genes: (ERR1203975.contigs.RAST.CDS.2693 or ERR1203975.contigs.RAST.CDS.1085) or ERR1203975.contigs.RAST.CDS.2530 or ERR1203975.contigs.RAST.CDS.1605
   MetaNetX MNXR63971

11. Hydrolysis of Glycyl-L-aspartate (GLYASP1c), EC 3.4.11.23
   Glycyl-L-aspartate + H2O <=> L-aspartate + Glycine  (cytosol)
   Genes: (ERR1203975.contigs.RAST.CDS.2693 or ERR1203975.contigs.RAST.CDS.1085) or ERR1203975.contigs.RAST.CDS.2530 or ERR1203975.contigs.RAST.CDS.1605
   MetaNetX MNXR63975

12. Hydrolysis of Glycyl-L-glutamine (GLYGLN1c), EC 3.4.11.23
   Glycyl-L-glutamine + H2O <=> L-glutamine + Glycine  (cytosol)
   Genes: (ERR1203975.contigs.RAST.CDS.1085 or ERR1203975.contigs.RAST.CDS.2693) or ERR1203975.contigs.RAST.CDS.2530 or ERR1203975.contigs.RAST.CDS.1605
   MetaNetX MNXR63972

13. Hydrolysis of Glycyl-L-glutamate (GLYGLU1c), EC 3.4.11.23
   Glycyl-L-glutamate + H2O <=> L-glutamate + Glycine  (cytosol)
   Genes: (ERR1203975.contigs.RAST.CDS.1085 or ERR1203975.contigs.RAST.CDS.2693) or ERR1203975.contigs.RAST.CDS.2530 or ERR1203975.contigs.RAST.CDS.1605
   MetaNetX MNXR63973

14. Hydrolysis of Glycylleucine (GLYLEUHYDROc), EC 3.4.11.2
   Glycylleucine + H2O <=> Glycine + L-leucine  (cytosol)
   Genes: (ERR1203975.contigs.RAST.CDS.1085 or ERR1203975.contigs.RAST.CDS.2693) or ERR1203975.contigs.RAST.CDS.2530 or ERR1203975.contigs.RAST.CDS.1605
   MetaNetX MNXR100349

15. Hydrolysis of Glycylphenylalanine (GLYPHEHYc), EC 3.4.11.2
   Glycylphenylalanine + H2O <=> Glycine + L-phenylalanine  (cytosol)
   Genes: (ERR1203975.contigs.RAST.CDS.1085 or ERR1203975.contigs.RAST.CDS.2693) or ERR1203975.contigs.RAST.CDS.2530 or ERR1203975.contigs.RAST.CDS.1605
   MetaNetX MNXR100357

16. Hydrolysis of Prolylglycine (GLYPROPRO1c), EC 3.4.13.18
   Glycylproline + H2O <=> Glycine + L-proline  (cytosol)
   Genes: (ERR1203975.contigs.RAST.CDS.1085 or ERR1203975.contigs.RAST.CDS.2693) or ERR1203975.contigs.RAST.CDS.2530 or ERR1203975.contigs.RAST.CDS.1605
   MetaNetX MNXR100360

17. Hydrolysis of Glycyl-L-tyrosine (GLYTYR1c), EC 3.4.11.23
   Glycyl-L-tyrosine + H2O <=> Glycine + L-tyrosine  (cytosol)
   Genes: (ERR1203975.contigs.RAST.CDS.2693 or ERR1203975.contigs.RAST.CDS.1085) or ERR1203975.contigs.RAST.CDS.2530 or ERR1203975.contigs.RAST.CDS.1605
   MetaNetX MNXR29607

18. Gly-Cys aminopeptidase (AMPTASEGC)
   Gly-Cys + H2O => L-cysteine + Glycine  (cytosol)
   Genes: (ERR1203975.contigs.RAST.CDS.1085 or ERR1203975.contigs.RAST.CDS.2693) or ERR1203975.contigs.RAST.CDS.2530 or ERR1203975.contigs.RAST.CDS.1605
   MetaNetX MNXR29604

Genes: ERR1203975.contigs.RAST.CDS.2693, ERR1203975.contigs.RAST.CDS.1085, ERR1203975.contigs.RAST.CDS.2530, ERR1203975.contigs.RAST.CDS.1605